Organism: Eragrostis curvula
Source: MapMan bin assignment (PLAZA 5.0)

Genes assigned to this bin (4):
EJB05_16875, EJB05_35128, EJB05_12777, EJB05_12783

MapMan bin: RNA biosynthesis > DNA-dependent RNA polymerase (Pol) complexes > Pol IV catalytic components > subunit 1
Identifier: 15.1.4.1
Parent bin: RNA biosynthesis > DNA-dependent RNA polymerase (Pol) complexes > Pol IV catalytic components
